Pyrimidine salvage in Owenweeksia hongkongensis DSM 17368

Genome GCF_000236705.1 (Bacteroidota); 7 of 11 orthologous groups present.

- PyrR, Uracil phosphoribosyltransferase (COG2065; EC 2.4.2.9): OWEHO_RS02100 (WP_014200803.1, 181 aa), OWEHO_RS03870 (WP_014201159.1, 168 aa)
  UMP + diphosphate = 5-phospho-alpha-D-ribose 1-diphosphate + uracil
- Udk, Uridine kinase (COG0572; EC 2.7.1.48): OWEHO_RS17630 (WP_014200517.1, 622 aa)
  (1) uridine + ATP = UMP + ADP + H(+). (2) cytidine + ATP = CMP + ADP + H(+)
- NrdB, Ribonucleotide reductase beta subunit (COG0208; EC 1.17.4.1): OWEHO_RS13355 (WP_014203018.1, 324 aa)
  a 2'-deoxyribonucleoside 5'-diphosphate + [thioredoxin]-disulfide + H2O = a ribonucleoside 5'-diphosphate + [thioredoxin]-dithiol
- NrdA, Ribonucleotide reductase alpha subunit (COG0209; EC 1.17.4.1): OWEHO_RS02285 (WP_014200839.1, 854 aa), OWEHO_RS13360 (WP_014203019.1, 821 aa)
  a 2'-deoxyribonucleoside 5'-diphosphate + [thioredoxin]-disulfide + H2O = a ribonucleoside 5'-diphosphate + [thioredoxin]-dithiol
- Tdk, Thymidine kinase (COG1435; EC 2.7.1.21): OWEHO_RS09635 (WP_014202288.1, 197 aa)
  thymidine + ATP = dTMP + ADP + H(+)
- Udp, Uridine phosphorylase (COG2820; EC 2.4.2.3): OWEHO_RS06335 (WP_014201643.1, 279 aa)
  uridine + phosphate = alpha-D-ribose 1-phosphate + uracil
- URH1, Pyrimidine-specific ribonucleoside hydrolase (COG1957; EC 3.2.2.8): OWEHO_RS14370 (WP_014203216.1, 306 aa)
  a pyrimidine ribonucleoside + H2O = a pyrimidine nucleobase + D-ribose
Not found in this genome: Cdd (COG0295), SsnA (COG0402), Upp (COG0035), DeoA (COG0213)
